Organism: Corynebacterium efficiens YS-314. Proteins placed by automatic annotation (unreviewed entries).

Sub-pathway: L-leucine from 3-methyl-2-oxobutanoate
Step 4 of 4: branched-chain-amino-acid transaminase (EC 2.6.1.42). Genes: ilvE (Q8FNP9)
  L-leucine + 2-oxoglutarate = 4-methyl-2-oxopentanoate + L-glutamate [RHEA:18321]
  L-valine + 2-oxoglutarate = 3-methyl-2-oxobutanoate + L-glutamate [RHEA:24813]
  L-isoleucine + 2-oxoglutarate = (S)-3-methyl-2-oxopentanoate + L-glutamate [RHEA:24801]

Pathway: L-leucine biosynthesis (amino-acid biosynthesis) in Corynebacterium efficiens YS-314.
